A KEGG organism pathway
Organism: Mus pahari (shrew mouse) (Eukaryotes > Animals > Mammals > Rodents)
The steps and any description are KEGG's general ones. This genome's genes are matched to them by orthology.

[Reaction sequence 1]
Step 1: Choline => Choline phosphate. ATP + Choline <=> ADP + Choline phosphate (R01021, EC 2.7.1.32). Catalysed by choline/ethanolamine kinase: Chka (110334224), Chkb (110334735).
Step 2: Choline phosphate => CDP-choline. CTP + Choline phosphate <=> Diphosphate + CDP-choline (R01890, EC 2.7.7.15). Catalysed by choline-phosphate cytidylyltransferase: Pcyt1b (110313519), Pcyt1a (110329551).
Step 3: CDP-choline => Phosphatidylcholine. CDP-choline + 1,2-Diacyl-sn-glycerol <=> CMP + Phosphatidylcholine (R01321, EC 2.7.8.2). Catalysed by diacylglycerol cholinephosphotransferase: Chpt1 (110326383); choline/ethanolamine phosphotransferase: Cept1 (110320080).

[Reaction sequence 2]
Step 1: Phosphatidylethanolamine => Phosphatidyl-N-methylethanolamine. S-Adenosyl-L-methionine + Phosphatidylethanolamine <=> S-Adenosyl-L-homocysteine + Phosphatidyl-N-methylethanolamine (R02056, EC 2.1.1.17). Catalysed by phosphatidylethanolamine/phosphatidyl-N-methylethanolamine N-methyltransferase: Pemt (110332324).
Step 2: Phosphatidyl-N-methylethanolamine => Phosphatidyl-N-dimethylethanolamine. S-Adenosyl-L-methionine + Phosphatidyl-N-methylethanolamine <=> S-Adenosyl-L-homocysteine + Phosphatidyl-N-dimethylethanolamine (R03424, EC 2.1.1.71). Catalysed by phosphatidylethanolamine/phosphatidyl-N-methylethanolamine N-methyltransferase: Pemt.
Step 3: Phosphatidyl-N-dimethylethanolamine => Phosphatidylcholine. S-Adenosyl-L-methionine + Phosphatidyl-N-dimethylethanolamine <=> S-Adenosyl-L-homocysteine + Phosphatidylcholine (R01320, EC 2.1.1.71). Catalysed by phosphatidylethanolamine/phosphatidyl-N-methylethanolamine N-methyltransferase: Pemt.

[Reaction sequence 3]
Step 1: Ethanolamine => Ethanolamine phosphate. ATP + Ethanolamine <=> ADP + Ethanolamine phosphate (R01468, EC 2.7.1.82). Catalysed by ethanolamine kinase: Etnk1 (110316014), Etnk2 (110322204); choline/ethanolamine kinase: Chka, Chkb.
Step 2: Ethanolamine phosphate => CDP-ethanolamine. CTP + Ethanolamine phosphate <=> Diphosphate + CDP-ethanolamine (R02038, EC 2.7.7.14). Catalysed by ethanolamine-phosphate cytidylyltransferase: Pcyt2 (110331397).
Step 3: CDP-ethanolamine => Phosphatidylethanolamine. CDP-ethanolamine + 1,2-Diacyl-sn-glycerol <=> CMP + Phosphatidylethanolamine (R02057, EC 2.7.8.1). Catalysed by ethanolaminephosphotransferase: Selenoi (110324444); choline/ethanolamine phosphotransferase: Cept1.

[Reaction sequence 4 (genes listed for only part of it)]
Step 1: Phosphatidate => CDP-diacylglycerol. CTP + Phosphatidate <=> Diphosphate + CDP-diacylglycerol (R01799, EC 2.7.7.41). Catalysed by phosphatidate cytidylyltransferase: Cds2 (110318143), Cds1 (110330763).
Step 2: CDP-diacylglycerol => Phosphatidylserine. Reaction R01800. No gene is listed for this step.
Step 3: Phosphatidylserine => Phosphatidylethanolamine. Phosphatidylserine <=> Phosphatidylethanolamine + CO2 (R02055, EC 4.1.1.65). Catalysed by phosphatidylserine decarboxylase: Pisd (110330257).

[Further reactions]
  Choline => Acetylcholine. Acetyl-CoA + Choline <=> CoA + Acetylcholine (R01023, EC 2.3.1.6). Catalysed by choline O-acetyltransferase: Chat (110325356).
  Acetylcholine => Choline. Acetylcholine + H2O <=> Choline + Acetate (R01026, EC 3.1.1.7). Catalysed by acetylcholinesterase: Ache (110312838).
  Choline phosphate => Choline. Choline phosphate + H2O <=> Choline + Orthophosphate (R06871, EC 3.1.3.75). Catalysed by phosphoethanolamine/phosphocholine phosphatase: Phospho1 (110331695).
  Phosphatidylcholine => Phosphatidate. Phosphatidylcholine + H2O <=> Phosphatidate + Choline (R01310, EC 3.1.4.4). Catalysed by phospholipase D1/2: Pld1 (110320262), Pld2 (110331978); phospholipase D3/4: Pld3 (110323226), Pld4 (110324672).
  Phosphatidate => 1,2-Diacyl-sn-glycerol. Phosphatidate + H2O <=> 1,2-Diacyl-sn-glycerol + Orthophosphate (R02239, EC 3.1.3.4). Catalysed by phospholipid phosphatase: Plpp3 (110323294), Plpp2 (110326500), Plpp1 (110328777); phosphatidate phosphatase LPIN: Lpin3 (110318226), Lpin1 (110324147), Lpin2 (110335439); diacylglycerol diphosphate phosphatase / phosphatidate phosphatase: Plpp5 (110336727).
  1,2-Diacyl-sn-glycerol => Phosphatidate. ATP + 1,2-Diacyl-sn-glycerol <=> ADP + Phosphatidate (R02240, EC 2.7.1.107). Catalysed by diacylglycerol kinase (ATP): Dgkk (110314050), Dgki (110316028), Dgkz (110319038), Dgkd (110322268), Dgkb (110324186), Dgkh (110325282), Dgka (110326436), Dgkg (110329525), Dgkq (110330508), Dgke (110331977).
  Phosphatidylcholine => 1-Acyl-sn-glycero-3-phosphocholine. Phosphatidylcholine + H2O <=> 1-Acyl-sn-glycero-3-phosphocholine + Fatty acid (R01315, EC 3.1.1.4). Catalysed by secretory phospholipase A2: Pla2g1b (110313024), Pla2g12a (110320483), Pla2g2a (110323483), Pla2g5 (110323484), Pla2g2d (110323690), Pla2g2f (110323745), Pla2g2e (110323897), Pla2g2c (110323920), Pla2g12b (110327038), 110330079, Pla2g3 (110330532); phospholipase B1, membrane-associated: Plb1 (110324523); cytosolic phospholipase A2: Pla2g4b (110317835), Pla2g4f (110318542), Pla2g4d (110318953), Pla2g4e (110319432), Pla2g4a (110321382), Pla2g4c (110336949); calcium-independent phospholipase A2: Pla2g6 (110334864); HRAS-like suppressor 3: 110336749.
  1-Acyl-sn-glycero-3-phosphocholine => Phosphatidylcholine. Acyl-CoA + 1-Acyl-sn-glycero-3-phosphocholine <=> CoA + Phosphatidylcholine (R01318, EC 2.3.1.23). Catalysed by lysophosphatidylcholine acyltransferase / lyso-PAF acetyltransferase: Lpcat1 (110328798), 110330910, Lpcat2 (110337531); lysophospholipid acyltransferase: Lpcat4 (110318388); lysophospholipid acyltransferase 5: Lpcat3 (110315974).
  Phosphatidylcholine => 2-Acyl-sn-glycero-3-phosphocholine. Phosphatidylcholine + H2O <=> 2-Acyl-sn-glycero-3-phosphocholine + Fatty acid (R01316, EC 3.1.1.32). Catalysed by HRAS-like suppressor 3: 110336749.
  Phosphatidylcholine => 1-Acyl-sn-glycero-3-phosphocholine. Phosphatidylcholine + Sterol <=> 1-Acyl-sn-glycero-3-phosphocholine + Steryl ester (R02114, EC 2.3.1.43). Catalysed by lecithin-cholesterol acyltransferase: Lcat (110337669).
  1-Acyl-sn-glycero-3-phosphocholine => sn-Glycero-3-phosphocholine. 1-Acyl-sn-glycero-3-phosphocholine + H2O <=> sn-Glycero-3-phosphocholine + Fatty acid (R02746, EC 3.1.1.5). Catalysed by lysophospholipase I: Lypla1 (110338757); lysophospholipase III: Pla2g15 (110337384); phospholipase B1, membrane-associated: Plb1; lysophospholipid hydrolase: Pnpla7 (110319698), Pnpla6 (110336925).
  sn-Glycero-3-phosphocholine => sn-Glycerol 3-phosphate + Choline. sn-Glycero-3-phosphocholine + H2O <=> Choline + sn-Glycerol 3-phosphate (R01030, EC 3.1.4.2). Catalysed by glycerophosphocholine phosphodiesterase GPCPD1: Gpcpd1 (110318489).
  sn-Glycerol 3-phosphate <=> Glycerone phosphate. sn-Glycerol 3-phosphate + NAD+ <=> Glycerone phosphate + NADH + H+ (R00842, EC 1.1.1.8). Catalysed by glycerol-3-phosphate dehydrogenase (NAD+): Gpd1l (110327705), Gpd1 (110334938).
  Glycerone phosphate => Acylglycerone phosphate. Acyl-CoA + Glycerone phosphate <=> CoA + Acylglycerone phosphate (R01013, EC 2.3.1.42). Catalysed by glyceronephosphate O-acyltransferase: Gnpat (110337185).
  1-Acyl-sn-glycerol 3-phosphate => Phosphatidate. Phosphatidate + CoA <=> 1-Acyl-sn-glycerol 3-phosphate + Acyl-CoA (R02241, EC 2.3.1.51). Catalysed by lysophosphatidate acyltransferase: Agpat2 (110319070), Agpat1 (110335367); lysocardiolipin and lysophospholipid acyltransferase: Lclat1 (110335768); lysophospholipid acyltransferase 1/2: Mboat2 (110324309), Mboat1 (110333871); lysophosphatidic acid acyltransferase / lysophosphatidylinositol acyltransferase: Agpat3 (110326416), Agpat4 (110338206); lysophosphatidiate acyltransferase: Agpat5 (110336535).
  sn-Glycerol 3-phosphate <=> Glycerone phosphate. sn-Glycerol 3-phosphate + FAD <=> Glycerone phosphate + FADH2 (R00848, EC 1.1.5.3). Catalysed by glycerol-3-phosphate dehydrogenase: Gpd2 (110318404).
  sn-Glycerol 3-phosphate => 1-Acyl-sn-glycerol 3-phosphate. sn-Glycerol 3-phosphate + Acyl-CoA <=> 1-Acyl-sn-glycerol 3-phosphate + CoA (R00851, EC 2.3.1.15). Catalysed by glycerol-3-phosphate O-acyltransferase 1/2: Gpam (110318426), Gpat2 (110319061); glycerol-3-phosphate O-acyltransferase 3/4: Gpat3 (110330566), Gpat4 (110336485).
  CDP-glycerol => sn-Glycerol 3-phosphate. CDP-glycerol + H2O <=> CMP + sn-Glycerol 3-phosphate (R00855, EC 3.6.1.16). Catalysed by manganese-dependent ADP-ribose/CDP-alcohol diphosphatase: Adprm (110332174).
  Phosphatidylcholine => Phosphatidylserine. Phosphatidylcholine + L-Serine <=> Phosphatidylserine + Choline (R07377). Catalysed by phosphatidylserine synthase 1: Ptdss1 (110333718).
  Phosphatidylserine => 2-Acyl-sn-glycero-3-phosphoserine. Phosphatidylserine + H2O <=> 2-Acyl-sn-glycero-3-phosphoserine + Fatty acid (R04034, EC 3.1.1.111, 3.1.1.32). Catalysed by phosphatidylserine sn-1 acylhydrolase: Pla1a (110329906); HRAS-like suppressor 3: 110336749.
  2-Acyl-sn-glycero-3-phosphocholine => sn-Glycero-3-phosphocholine. 2-Acyl-sn-glycero-3-phosphocholine + H2O <=> sn-Glycero-3-phosphocholine + Fatty acid (R02747, EC 3.1.1.5). Catalysed by lysophospholipase II: Lypla2 (110323078); phospholipase B1, membrane-associated: Plb1; lysophospholipid hydrolase: Pnpla7, Pnpla6.
  Phosphatidylethanolamine => Phosphatidate. Phosphatidylethanolamine + H2O <=> Ethanolamine + Phosphatidate (R02051, EC 3.1.4.4). Catalysed by phospholipase D1/2: Pld1, Pld2; phospholipase D3/4: Pld3, Pld4.
  Phosphatidylethanolamine => Ethanolamine phosphate + 1,2-Diacyl-sn-glycerol. Phosphatidylethanolamine + H2O <=> 1,2-Diacyl-sn-glycerol + Ethanolamine phosphate (R02052, EC 3.1.4.62). Catalysed by sphingomyelin synthase / ceramide phosphoethanolamine synthase / phosphatidylethanolamine phospholipase C: Sgms1 (110319526), Sgms2 (110320695); ceramide phosphoethanolamine synthase / phosphatidylethanolamine phospholipase C: Samd8 (110325577).
  Ethanolamine phosphate => Acetaldehyde. Ethanolamine phosphate + H2O <=> Acetaldehyde + Ammonia + Orthophosphate (R00748, EC 4.2.3.2). Catalysed by ethanolamine-phosphate phospho-lyase: Etnppl (110320447).
  Ethanolamine phosphate => Ethanolamine. Ethanolamine phosphate + H2O <=> Ethanolamine + Orthophosphate (R06870, EC 3.1.3.75). Catalysed by phosphoethanolamine/phosphocholine phosphatase: Phospho1.
  Phosphatidylethanolamine => 1-Acyl-sn-glycero-3-phosphoethanolamine. Phosphatidylethanolamine + H2O <=> 1-Acyl-sn-glycero-3-phosphoethanolamine + Fatty acid (R02053, EC 3.1.1.4). Catalysed by secretory phospholipase A2: Pla2g1b, Pla2g12a, Pla2g2a, Pla2g5, Pla2g2d, Pla2g2f, Pla2g2e, Pla2g2c, Pla2g12b, 110330079, Pla2g3; phospholipase B1, membrane-associated: Plb1; cytosolic phospholipase A2: Pla2g4b, Pla2g4f, Pla2g4d, Pla2g4e, Pla2g4a, Pla2g4c; calcium-independent phospholipase A2: Pla2g6; HRAS-like suppressor 3: 110336749.
  1-Acyl-sn-glycero-3-phosphoethanolamine => sn-Glycero-3-phosphoethanolamine. 1-Acyl-sn-glycero-3-phosphoethanolamine + H2O <=> Fatty acid + sn-Glycero-3-phosphoethanolamine (R03416, EC 3.1.1.5). Catalysed by lysophospholipase I: Lypla1; phospholipase B1, membrane-associated: Plb1; lysophospholipid hydrolase: Pnpla7, Pnpla6.
  sn-Glycero-3-phosphoethanolamine => Ethanolamine + sn-Glycerol 3-phosphate. sn-Glycero-3-phosphoethanolamine + H2O <=> Ethanolamine + sn-Glycerol 3-phosphate (R01470, EC 3.1.4.2). Catalysed by glycerophosphocholine phosphodiesterase GPCPD1: Gpcpd1.
  1-Acyl-sn-glycero-3-phosphoethanolamine => Phosphatidylethanolamine. Phosphatidylethanolamine + CoA <=> 1-Acyl-sn-glycero-3-phosphoethanolamine + Acyl-CoA (R04480, EC 2.3.1.23). Catalysed by lysophospholipid acyltransferase: Lpcat4; lysophospholipid acyltransferase 5: Lpcat3; lysophospholipid acyltransferase 1/2: Mboat2, Mboat1.
  Phosphatidylethanolamine => 2-Acyl-sn-glycero-3-phosphoethanolamine. Phosphatidylethanolamine + H2O <=> 2-Acyl-sn-glycero-3-phosphoethanolamine + Fatty acid (R02054, EC 3.1.1.32). Catalysed by HRAS-like suppressor 3: 110336749.
  2-Acyl-sn-glycero-3-phosphoethanolamine => sn-Glycero-3-phosphoethanolamine. 2-Acyl-sn-glycero-3-phosphoethanolamine + H2O <=> Fatty acid + sn-Glycero-3-phosphoethanolamine (R03417, EC 3.1.1.5). Catalysed by lysophospholipase II: Lypla2; phospholipase B1, membrane-associated: Plb1; lysophospholipid hydrolase: Pnpla7, Pnpla6.
  Phosphatidylethanolamine => Phosphatidylserine. Phosphatidylethanolamine + L-Serine <=> Phosphatidylserine + Ethanolamine (R07376, EC 2.7.8.29). Catalysed by phosphatidylserine synthase 2: Ptdss2 (110322252).
  CDP-diacylglycerol => Phosphatidylglycerophosphate. CDP-diacylglycerol + sn-Glycerol 3-phosphate <=> CMP + Phosphatidylglycerophosphate (R01801, EC 2.7.8.5). Catalysed by CDP-diacylglycerol---glycerol-3-phosphate 3-phosphatidyltransferase: Pgs1 (110332413).
  CDP-diacylglycerol + Phosphatidylglycerol => Cardiolipin. Phosphatidylglycerol + CDP-diacylglycerol <=> Cardiolipin + CMP (R02030, EC 2.7.8.41). Catalysed by cardiolipin synthase (CMP-forming): Crls1 (110318545).
  Monolysocardiolipin => Cardiolipin. Acyl-CoA + Monolysocardiolipin <=> CoA + Cardiolipin (R09037, EC 2.3.1.-). Catalysed by monolysocardiolipin acyltransferase: Tafazzin (110313338); lysocardiolipin and lysophospholipid acyltransferase: Lclat1.
  CDP-diacylglycerol => 1-Phosphatidyl-D-myo-inositol. CDP-diacylglycerol + myo-Inositol <=> CMP + 1-Phosphatidyl-D-myo-inositol (R01802, EC 2.7.8.11). Catalysed by CDP-diacylglycerol--inositol 3-phosphatidyltransferase: Cdipt (110320411).
  1-Acylglycerophosphoinositol => 1-Phosphatidyl-D-myo-inositol. Acyl-CoA + 1-Acylglycerophosphoinositol <=> CoA + 1-Phosphatidyl-D-myo-inositol (R09034, EC 2.3.1.-). Catalysed by lysocardiolipin and lysophospholipid acyltransferase: Lclat1; lysophospholipid acyltransferase 7: Mboat7 (110336619); lysophosphatidic acid acyltransferase / lysophosphatidylinositol acyltransferase: Agpat3, Agpat4.
  1-Acyl-sn-glycero-3-phosphoserine => Phosphatidylserine. Acyl-CoA + 1-Acyl-sn-glycero-3-phosphoserine <=> CoA + Phosphatidylserine (R09035, EC 2.3.1.-). Catalysed by lysophospholipid acyltransferase: Lpcat4; lysophospholipid acyltransferase 5: Lpcat3; lysophospholipid acyltransferase 1/2: Mboat2, Mboat1.
  1-Acyl-sn-glycero-3-phosphoglycerol => Phosphatidylglycerol. Acyl-CoA + 1-Acyl-sn-glycero-3-phosphoglycerol <=> CoA + Phosphatidylglycerol (R09036, EC 2.3.1.-). Catalysed by lysophosphatidylcholine acyltransferase / lyso-PAF acetyltransferase: Lpcat1, 110330910, Lpcat2; lysophospholipid acyltransferase: Lpcat4; lysocardiolipin and lysophospholipid acyltransferase: Lclat1; lysophosphatidylglycerol acyltransferase 1: Lpgat1 (110321509).

[Compounds on the reference map, across all species]
Acyl-CoA; L-Serine; Acetaldehyde; sn-Glycerol 3-phosphate; Glycerone phosphate; Choline; Phosphatidylcholine; Ethanolamine; CDP-diacylglycerol; CDP-choline; Phosphatidylglycerol; Ethanolamine phosphate; Phosphatidylethanolamine; Phosphatidate; CDP-glycerol; CDP-ethanolamine; Choline phosphate; sn-Glycerol 1-phosphate; 1,2-Diacyl-sn-glycerol; sn-Glycero-3-phosphocholine; 1-Acyl-sn-glycerol 3-phosphate; 1-Phosphatidyl-D-myo-inositol; N-Methylethanolamine phosphate; sn-Glycero-3-phosphoethanolamine; Phosphatidyl-N-methylethanolamine; Acetylcholine; Phosphatidylserine; Acylglycerone phosphate; 1-Acylglycerophosphoinositol; L-Serine-phosphoethanolamine; Phosphatidylglycerophosphate; 2-Acyl-sn-glycerol 3-phosphate; 1-Acyl-sn-glycero-3-phosphocholine; 2-Acyl-sn-glycero-3-phosphocholine; Phosphatidyl-N-dimethylethanolamine; 1-Acyl-sn-glycero-3-phosphoethanolamine; 3-(O-Geranylgeranyl)-sn-glycerol 1-phosphate; 2,3-Bis-(O-geranylgeranyl)-sn-glycerol 1-phosphate; 2-Acyl-sn-glycero-3-phosphoethanolamine; 2-Acyl-sn-glycero-3-phosphoserine; Aminoacyl-phosphatidylglycerol; Cardiolipin; Triethanolamine; Diethanolamine; Phosphodimethylethanolamine; CDP-2,3-bis-(O-geranylgeranyl)-sn-glycerol; 1-Acyl-sn-glycero-3-phosphoserine; 1-Acyl-sn-glycero-3-phosphoglycerol; Monolysocardiolipin; Diacylglycerylhomoserine; Diacylglyceryl-N,N,N-trimethylhomoserine; 2,3-Bis-(O-geranylgeranyl)-sn-glycero-1-phospho-L-serine; 2,3-Bis-(O-phytanyl)-sn-glycerol 1-phosphate; Heptaprenylglyceryl phosphate; Heptaprenylglycerol; Diacetylheptaprenylglycerol

This pathway is Glycerophospholipid metabolism - Mus pahari (shrew mouse).
KEGG pathway mpah00564
Class: Metabolism > Lipid metabolism

[Modules complete in this genome]
  Phosphatidylcholine (PC) biosynthesis, choline => PC (M00090)
  Phosphatidylcholine (PC) biosynthesis, PE => PC (M00091)
  Phosphatidylethanolamine (PE) biosynthesis, ethanolamine => PE (M00092)

[Related pathways]
  Glycolysis / Gluconeogenesis; Glycine, serine and threonine metabolism; Glycerolipid metabolism; Inositol phosphate metabolism; Glycosylphosphatidylinositol (GPI)-anchor biosynthesis; Ether lipid metabolism; Pyruvate metabolism
